L-leucine degradation in Botryotinia calthae

Class: Amino-acid degradation. Proteins placed by automatic annotation (unreviewed entries).

Sub-pathway: (S)-3-hydroxy-3-methylglutaryl-CoA from 3-isovaleryl-CoA
Step 2 of 3: methylcrotonoyl-CoA carboxylase (EC 6.4.1.4). Genes: BOTCAL_0299g00110 (A0A4Y8CX64)
  3-methylbut-2-enoyl-CoA + hydrogencarbonate + ATP = 3-methyl-(2E)-glutaconyl-CoA + ADP + phosphate + H(+) [RHEA:13589]
